Pathway: Various types of N-glycan biosynthesis - Remersonia thermophila
KEGG pathway rthe00513
Organism: Remersonia thermophila (Eukaryotes > Fungi > Ascomycetes > Sordariomycetes)
Projected from a reference pathway through KEGG orthologs, so not all of it need apply to this organism.
Class: Metabolism > Glycan biosynthesis and metabolism

N-glycan biosynthesis, high-mannose type (module M00074, partly present):
1) (Glc)2 (GlcNAc)2 (Man)9 (Asn)1 => (Glc)1 (GlcNAc)2 (Man)9 (Asn)1. H2O + G00171 <=> D-Glucose + G00010 (R05980, EC 3.2.1.207). Catalysed by mannosyl-oligosaccharide alpha-1,3-glucosidase: VTJ83DRAFT_5804 (98127089).
2) (Glc)1 (GlcNAc)2 (Man)9 (Asn)1 => (GlcNAc)2 (Man)9 (Asn)1. H2O + G00010 <=> D-Glucose + G00011 (R05981, EC 3.2.1.207). Catalysed by mannosyl-oligosaccharide alpha-1,3-glucosidase: VTJ83DRAFT_5804.
3) (GlcNAc)2 (Man)9 (Asn)1 => (GlcNAc)2 (Man)8 (Asn)1. H2O + G00011 <=> D-Mannose + G10694 (R06722, EC 3.2.1.209). Catalysed by endoplasmic reticulum Man9GlcNAc2 1,2-alpha-mannosidase: VTJ83DRAFT_539 (98126628).
4) (GlcNAc)2 (Man)8 (Asn)1 => (GlcNAc)2 (Man)5 (Asn)1. G10694 + 3 H2O <=> G00012 + 3 D-Mannose (R12479, EC 3.2.1.113). Catalysed by mannosyl-oligosaccharide alpha-1,2-mannosidase: VTJ83DRAFT_3166 (98124158), VTJ83DRAFT_3798 (98124859), VTJ83DRAFT_4430 (98125563), VTJ83DRAFT_5578 (98126837).
5) (GlcNAc)2 (Man)5 (Asn)1 => (GlcNAc)2 (Man)9 (Asn)1. GDP-D-mannose + G10694 <=> GDP + G01813 (R08599, EC 2.4.1.232). Catalysed by alpha 1,6-mannosyltransferase: VTJ83DRAFT_3945 (98125023), VTJ83DRAFT_7025 (98128446).

Further reactions:
* (Glc)3 (GlcNAc)2 (Man)9 (PP-Dol)1 + Protein asparagine => Dolichyl diphosphate + (Glc)3 (GlcNAc)2 (Man)9 (Asn)1. Protein asparagine + G00008 <=> Dolichyl diphosphate + G00009 (R05976, EC 2.4.99.18). Catalysed by dolichyl-diphosphooligosaccharide---protein glycosyltransferase: VTJ83DRAFT_2000 (98122867); dolichyl-diphosphooligosaccharide---protein glycosyltransferase subunit 1 (ribophorin I): VTJ83DRAFT_2409 (98123320); dolichyl-diphosphooligosaccharide---protein glycosyltransferase subunit 2 (ribophorin II): VTJ83DRAFT_234 (98123243); dolichyl-diphosphooligosaccharide---protein glycosyltransferase subunit DAD1/OST2: VTJ83DRAFT_2287 (98123184); dolichyl-diphosphooligosaccharide---protein glycosyltransferase subunit 3/6: VTJ83DRAFT_7487 (98128958); dolichyl-diphosphooligosaccharide---protein glycosyltransferase subunit DDOST/WBP1: VTJ83DRAFT_1785 (98122626).
* UDP-N-acetyl-D-glucosamine + N-Acetyl-D-glucosaminyldiphosphodolichol <=> UDP + N,N'-Chitobiosyldiphosphodolichol (R05970, EC 2.4.1.141). Catalysed by beta-1,4-N-acetylglucosaminyltransferase: VTJ83DRAFT_6385 (98127734).
* GDP-D-mannose + N,N'-Chitobiosyldiphosphodolichol <=> GDP + G00003 (R05972, EC 2.4.1.142). Catalysed by beta-1,4-mannosyltransferase: VTJ83DRAFT_4403 (98125533).
* GDP-D-mannose + G00003 <=> GDP + G00004 (R05973, EC 2.4.1.132). Catalysed by alpha-1,3/alpha-1,6-mannosyltransferase: VTJ83DRAFT_6290 (98127629).
* G00005 + GDP-D-mannose <=> G10526 + GDP (R06127, EC 2.4.1.131). Catalysed by alpha-1,2-mannosyltransferase: VTJ83DRAFT_6840 (98128240).
* G10526 + GDP-D-mannose <=> G00006 + GDP (R06128, EC 2.4.1.131). Catalysed by alpha-1,2-mannosyltransferase: VTJ83DRAFT_6840.
* GDP-D-mannose + G00004 <=> GDP + G00005 (R06238, EC 2.4.1.257). Catalysed by alpha-1,3/alpha-1,6-mannosyltransferase: VTJ83DRAFT_6290.
* Dolichyl phosphate D-mannose + G00006 <=> Dolichyl phosphate + G10595 (R06258, EC 2.4.1.258). Catalysed by alpha-1,3-mannosyltransferase: VTJ83DRAFT_4583 (98125732).
* Dolichyl phosphate D-mannose + G10596 <=> Dolichyl phosphate + G10597 (R06260, EC 2.4.1.260). Catalysed by alpha-1,6-mannosyltransferase: VTJ83DRAFT_2399 (98123308).
* Dolichyl phosphate D-mannose + G10597 <=> Dolichyl phosphate + G00007 (R06261, EC 2.4.1.261). Catalysed by alpha-1,2-mannosyltransferase: VTJ83DRAFT_4500 (98125641).

Interactions and regulation (reference wiring, genes placed by orthology):
* Key: -> activation, -| inhibition, => induced expression, =| repressed expression, --- binding, -+- dissociation, ..> indirect effect, -/- lost interaction, ... state change.
* VTJ83DRAFT_539 is linked to VTJ83DRAFT_3166 group (VTJ83DRAFT_3166, VTJ83DRAFT_3798, VTJ83DRAFT_4430, VTJ83DRAFT_5578) (relation type not given)

Other genes on the map:
* VTJ83DRAFT_476 (98125928): mannan polymerase complexes MNN9 subunit [K05529; EC 2.4.1.232]
* VTJ83DRAFT_2143 (98123025): mannan polymerase II complex MNN10 subunit [K05531; EC 2.4.1.-]
* VTJ83DRAFT_6808 (98128204): mannan polymerase II complex MNN11 subunit [K05532; EC 2.4.1.-]
* VTJ83DRAFT_5009 (98126206): mannan polymerase II complex ANP1 subunit [K05533; EC 2.4.1.-]
* VTJ83DRAFT_491 (98126095): hexosaminidase [K12373; EC 3.2.1.52]

Modules complete in this genome:
* N-glycosylation by oligosaccharyltransferase (M00072)
